# Pyruvate metabolism - Streptomyces sirii
KEGG pathway ssir00620
Organism: Streptomyces sirii (Prokaryotes > Bacteria > Actinomycetota > Streptomyces)
Genes are placed on KEGG's reference pathway by orthology. The organism may not use every step.
Only part of this genome's gene assignments is listed here.
Class: Metabolism > Carbohydrate metabolism

Pyruvate oxidation, pyruvate => acetyl-CoA (module M00307, complete in this genome):
(1) Pyruvate + Thiamin diphosphate => 2-(alpha-Hydroxyethyl)thiamine diphosphate. Pyruvate + Thiamin diphosphate <=> 2-(alpha-Hydroxyethyl)thiamine diphosphate + CO2 (R00014, EC 1.2.4.1). Catalysed by pyruvate dehydrogenase E1 component: aceE (WAB15_12250), aceE (WAB15_13400).
(2) 2-(alpha-Hydroxyethyl)thiamine diphosphate + Enzyme N6-(lipoyl)lysine <=> [Dihydrolipoyllysine-residue acetyltransferase] S-acetyldihydrolipoyllysine + Thiamin diphosphate (R03270, EC 1.2.4.1). Catalysed by pyruvate dehydrogenase E1 component: aceE.
(3) [Dihydrolipoyllysine-residue acetyltransferase] S-acetyldihydrolipoyllysine <=> Acetyl-CoA + Enzyme N6-(dihydrolipoyl)lysine. Acetyl-CoA + Enzyme N6-(dihydrolipoyl)lysine <=> CoA + [Dihydrolipoyllysine-residue acetyltransferase] S-acetyldihydrolipoyllysine (R02569, EC 2.3.1.12). Catalysed by pyruvate dehydrogenase E2 component (dihydrolipoyllysine-residue acetyltransferase): sucB (WAB15_12230).
* Alternative to steps 1-3: Pyruvate => Acetyl-CoA. Pyruvate + CoA + NAD+ <=> Acetyl-CoA + CO2 + NADH + H+ (R00209, EC 1.2.1.104). Catalysed by pyruvate dehydrogenase E1 component: aceE; dihydrolipoyl dehydrogenase: lpdA (WAB15_12225), lpdA (WAB15_31555), lpdA (WAB15_32825); pyruvate dehydrogenase E2 component (dihydrolipoyllysine-residue acetyltransferase): sucB.
(4) Enzyme N6-(dihydrolipoyl)lysine <=> Enzyme N6-(lipoyl)lysine. Enzyme N6-(dihydrolipoyl)lysine + NAD+ <=> Enzyme N6-(lipoyl)lysine + NADH + H+ (R07618, EC 1.8.1.4). Catalysed by dihydrolipoyl dehydrogenase: lpdA.

C4-dicarboxylic acid cycle, NADP - malic enzyme type (module M00172, partly present):
(1) Phosphoenolpyruvate => Oxaloacetate. Orthophosphate + Oxaloacetate <=> H2O + Phosphoenolpyruvate + CO2 (R00345, EC 4.1.1.31). Catalysed by phosphoenolpyruvate carboxylase: ppc (WAB15_17320).
(2) Oxaloacetate <=> (S)-Malate. Reaction R00343.
(3) (S)-Malate <=> Pyruvate + CO2. Reaction R00216.
(4) Pyruvate <=> Phosphoenolpyruvate. ATP + Pyruvate + Orthophosphate <=> AMP + Phosphoenolpyruvate + Diphosphate (R00206, EC 2.7.9.1). Catalysed by pyruvate, orthophosphate dikinase: ppdK (WAB15_14435).

Further reactions:
* Acetyl-CoA <=> Acetyl phosphate. Acetyl-CoA + Orthophosphate <=> CoA + Acetyl phosphate (R00230, EC 2.3.1.8). Catalysed by phosphate acetyltransferase: pta (WAB15_28185).
* Phosphoenolpyruvate => Pyruvate. ATP + Pyruvate <=> ADP + Phosphoenolpyruvate (R00200, EC 2.7.1.40). Catalysed by pyruvate kinase: pyk (WAB15_11305), pyk (WAB15_28175).
* Acetyl phosphate => Acetate. Acetyl phosphate + H2O <=> Acetate + Orthophosphate (R00317, EC 3.6.1.7). Catalysed by acylphosphatase: WAB15_09760.
* Acetate <=> Acetyl adenylate. ATP + Acetate <=> Diphosphate + Acetyl adenylate (R00316, EC 6.2.1.1). Catalysed by acetyl-CoA synthetase: acs (WAB15_22865).
* Acetyl adenylate <=> Acetyl-CoA. Acetyl adenylate + CoA <=> AMP + Acetyl-CoA (R00236, EC 6.2.1.1). Catalysed by acetyl-CoA synthetase: acs.
* Acetyl-CoA => (S)-Malate. (S)-Malate + CoA <=> Acetyl-CoA + H2O + Glyoxylate (R00472, EC 2.3.3.9). Catalysed by malate synthase: aceB (WAB15_03330), aceB (WAB15_32320).
* Acetyl-CoA => alpha-Isopropylmalate. alpha-Isopropylmalate + CoA <=> Acetyl-CoA + 3-Methyl-2-oxobutanoic acid + H2O (R01213, EC 2.3.3.13). Catalysed by 2-isopropylmalate synthase: leuA (WAB15_14605), cimA (WAB15_28810).
* Phosphoenolpyruvate => Pyruvate. Nucleoside triphosphate + Pyruvate <=> NDP + Phosphoenolpyruvate (R02320, EC 2.7.1.40). Catalysed by pyruvate kinase: pyk.
* Acetaldehyde <=> Acetate. Acetaldehyde + NAD+ + H2O <=> Acetate + NADH + H+ (R00710, EC 1.2.1.3). Catalysed by aldehyde dehydrogenase (NAD+): WAB15_13045, WAB15_23375, WAB15_25950.
* Acetaldehyde <=> Acetate. Acetaldehyde + NADP+ + H2O <=> Acetate + NADPH + H+ (R00711, EC 1.2.1.-). Catalysed by aldehyde dehydrogenase: adh (WAB15_35955).
* Ethanol <=> Acetaldehyde. Ethanol + NAD+ <=> Acetaldehyde + NADH + H+ (R00754, EC 1.1.1.1). Catalysed by alcohol dehydrogenase: WAB15_00810.

Modules complete in this genome:
* Phosphate acetyltransferase-acetate kinase pathway, acetyl-CoA => acetate (M00579)
* Pyruvate oxidation, pyruvate => acetyl-CoA (M00307)
